EMBL GEMs Flavobacterium sinopsychrotolerans CGMCC 1 8704: Anaplerotic Reactions
Organism: Flavobacterium sinopsychrotolerans CGMCC 1 8704
7 reactions and 8 genes.
The model file names no subsystems; reactions are grouped by the subsystem or pathway that their identifiers have in BiGG, VMH, KEGG or MetaCyc, so a group may be only a fragment of its pathway.

- Isocitrate => Glyoxylate + Succinate in the cytosol. Isocitrate lyase (EC 4.1.3.1), encoded by WP_091166251.1.
- Acetyl-CoA + Glyoxylate + H2O => CoA + H+ + L-Malate in the cytosol. Malate synthase (EC 2.3.3.9), encoded by WP_091166248.1.
- L-Malate + NADP+ => CO2 + NADPH + Pyruvate in the cytosol. Malic enzyme (NADP) (EC 1.1.1.40), encoded by WP_091165749.1.
- H2O + Diphosphate => H+ + 2 Phosphate in the cytosol. Inorganic diphosphatase (EC 3.6.1.1), encoded by WP_091169532.1 or WP_091173113.1 or WP_091173192.1.
- H2O + Inorganic triphosphate => H+ + Phosphate + Diphosphate in the cytosol. Inorganic triphosphatase (EC 3.6.1.25), encoded by WP_091169532.1 or WP_091173113.1.
- CO2 + H2O + Phosphoenolpyruvate => H+ + Oxaloacetate + Phosphate in the cytosol. Phosphoenolpyruvate carboxylase (EC 4.1.1.31), encoded by WP_091169913.1.
- ATP + Oxaloacetate => ADP + CO2 + Phosphoenolpyruvate in the cytosol. Phosphoenolpyruvate carboxykinase (EC 4.1.1.49), encoded by WP_091172926.1.

Genes: WP_091166251.1, WP_091166248.1, WP_091165749.1, WP_091169532.1, WP_091173113.1, WP_091173192.1, WP_091169913.1, WP_091172926.1